Organism: Candidatus Rickettsiella isopodorum. Proteins placed by automatic annotation (unreviewed entries).

Sub-pathway: FMN from riboflavin (ATP route)
Step 1 of 1: riboflavin kinase (EC 2.7.1.26); FAD synthase (EC 2.7.7.2). Genes: A1D18_05190 (A0A1J8NKH3)
  riboflavin + ATP = FMN + ADP + H(+) [RHEA:14357]
  FMN + ATP + H(+) = FAD + diphosphate [RHEA:17237]

Pathway: FMN biosynthesis (cofactor biosynthesis) in Candidatus Rickettsiella isopodorum.
